Peroxisome - Microvirga terrae
KEGG pathway mtez04146
Organism: Microvirga terrae (Prokaryotes > Bacteria > Alphaproteobacteria > Microvirga)
The steps and any description are KEGG's general ones. This genome's genes are matched to them by orthology.
Only part of this genome's gene assignments is listed here.
Class: Cellular Processes > Transport and catabolism

Genes
HPT29_008650: NADP-dependent isocitrate dehydrogenase [K00031; EC 1.1.1.42]
HPT29_022685: malonyl-CoA decarboxylase [K01578; EC 4.1.1.9]
HPT29_006855: AMP-binding protein [K01897; EC 6.2.1.3]
HPT29_015800: AMP-binding protein [K01897; EC 6.2.1.3]
nudC (HPT29_005685): NAD(+) diphosphatase [K03426; EC 3.6.1.22]
HPT29_024295: catalase [K03781; EC 1.11.1.6]
HPT29_017445: superoxide dismutase [K04564; EC 1.15.1.1]
HPT29_018980: superoxide dismutase [K04564; EC 1.15.1.1]
